Pyridoxal 5'-phosphate biosynthesis in Mycena chlorophos

Class: Cofactor biosynthesis. Proteins placed by automatic annotation (unreviewed entries).

Member: pyridoxal 5'-phosphate synthase (glutamine hydrolyzing) (EC 4.3.3.6). Genes: HMN09_00034600 (A0A8H6WMF4)
  aldehydo-D-ribose 5-phosphate + D-glyceraldehyde 3-phosphate + L-glutamine = pyridoxal 5'-phosphate + L-glutamate + phosphate + 3 H2O + H(+) [RHEA:31507]
